Protein modification > lipidation > Cys-linked prenylation
Ceratophyllum demersum, MapMan bin assignment (PLAZA 5.0)

Identifier: 18.3.2
Parent bin: Protein modification > lipidation
Child terms with annotated genes: Protein modification > lipidation > Cys-linked prenylation > type-I protein prenyltransferase heterodimer (3); Protein modification > lipidation > Cys-linked prenylation > farnesyl-L-cysteine lyase (FLCY) (2)

Protein modification > lipidation > Cys-linked prenylation > type-I protein prenyltransferase heterodimer (3):
CDE04G2457, CDE08G0443, CDE09G0041

Protein modification > lipidation > Cys-linked prenylation > farnesyl-L-cysteine lyase (FLCY) (2):
- CDE08G1426
- CDE08G1664
